# Ascorbate and aldarate metabolism - Scomber japonicus (chub mackerel)
KEGG pathway sjo00053
Organism: Scomber japonicus (chub mackerel) (Eukaryotes > Animals > Fishes > other Teleostei)
Derived from the reference map by orthology, which does not show that the pathway is active here.
Class: Metabolism > Carbohydrate metabolism

## Ascorbate biosynthesis, animals, glucose-1P => ascorbate (module M00129, partly present)
1. D-Glucose 1-phosphate => UDP-glucose. UTP + D-Glucose 1-phosphate <=> Diphosphate + UDP-glucose (R00289, EC 2.7.7.9). Catalysed by UTP--glucose-1-phosphate uridylyltransferase: ugp2b (128372737), 128376768.
2. UDP-glucose => UDP-glucuronate. UDP-glucose + H2O + 2 NAD+ <=> UDP-glucuronate + 2 NADH + 2 H+ (R00286, EC 1.1.1.22). Catalysed by UDPglucose 6-dehydrogenase: ugdh (128371868).
3. UDP-glucuronate <=> beta-D-Glucuronoside. UDP-glucuronate + ROH <=> UDP + beta-D-Glucuronoside (R01383, EC 2.4.1.17). Catalysed by glucuronosyltransferase: 128355659, 128359320, 128359333, 128364547, 128364548, 128364690, 128365427, 128365428, 128365430, 128365431, 128365432, 128365433, 128365434, 128368340, 128369359, 128369360, 128369361, 128369387, ugt5d1 (128371334), 128376997, 128377094, 128377188, 128378347, 128379223, 128381214, ugt5g1 (128383385).
4. beta-D-Glucuronoside => D-Glucuronate. H2O + beta-D-Glucuronoside <=> D-Glucuronate + Alcohol (R01478, EC 3.2.1.31). Catalysed by beta-glucuronidase: gusb (128371439); klotho: kl (128371297).
5. D-Glucuronate <=> L-Gulonate. L-Gulonate + NADP+ <=> D-Glucuronate + NADPH + H+ (R01481, EC 1.1.1.2). Catalysed by alcohol dehydrogenase (NADP+): akr1a1b (128361864), akr1a1a (128364750).
6. L-Gulonate <=> L-Gulono-1,4-lactone. L-Gulono-1,4-lactone + H2O <=> L-Gulonate (R02933, EC 3.1.1.17). Catalysed by gluconolactonase: rgn (128354267).
7. L-Gulono-1,4-lactone => Ascorbate. Reaction R03184 then R00647 or R10053. No gene is listed for this step.

## UDP-GlcA biosynthesis, myo-inositol => GlcA => UDP-GlcA (module M00994, partly present)
1. myo-Inositol => D-Glucuronate. myo-Inositol + Oxygen <=> D-Glucuronate + H2O (R01184, EC 1.13.99.1). Catalysed by inositol oxygenase: miox (128358755).
2. D-Glucuronate <=> D-Glucuronate 1-phosphate. ATP + D-Glucuronate <=> ADP + D-Glucuronate 1-phosphate (R01476, EC 2.7.1.43). Catalysed by glucuronokinase: gkup (128360214).
3. D-Glucuronate 1-phosphate => UDP-glucuronate. Reaction R01381. No gene is listed for this step.

## Further reactions
- L-Galactose => L-Galactono-1,4-lactone. L-Galactose + NAD+ <=> L-Galactono-1,4-lactone + NADH + H+ (R07675, EC 1.1.1.122). Catalysed by D-threo-aldose 1-dehydrogenase: hsd17b14 (128378960).
- UDP-glucuronate => D-Glucuronate. UDP-glucuronate + H2O <=> UDP + D-Glucuronate (R08615, EC 2.4.1.17). Catalysed by glucuronosyltransferase: 128355659, 128359320, 128359333, 128364547, 128364548, 128364690, 128365427, 128365428, 128365430, 128365431, 128365432, 128365433, 128365434, 128368340, 128369359, 128369360, 128369361, 128369387, ugt5d1, 128376997, 128377094, 128377188, 128378347, 128379223, 128381214, ugt5g1.
- D-Glucuronolactone <=> D-Glucarate. D-Glucuronolactone + NAD+ + 2 H2O <=> D-Glucarate + NADH + H+ (R02957, EC 1.2.1.3). Catalysed by aldehyde dehydrogenase (NAD+): 128360808, 128360809, 128367035, aldh3a2b (128371124), aldh16a1 (128378962); aldehyde dehydrogenase family 9 member A1: aldh9a1a.1 (128361753), aldh9a1b (128369091); aldehyde dehydrogenase family 7 member A1: aldh7a1 (128361575).
- 2,5-Dioxopentanoate <=> 2-Oxoglutarate. 2,5-Dioxopentanoate + NADP+ + H2O <=> 2-Oxoglutarate + NADPH + H+ (R00264, EC 1.2.1.3). Catalysed by aldehyde dehydrogenase (NAD+): 128360808, 128360809, 128367035, aldh3a2b, aldh16a1.
